Organism: Paraburkholderia largidicola. Proteins placed by automatic annotation (unreviewed entries).

Sub-pathway: formate from formaldehyde (H(4)MPT route)
Step 3 of 5: methenyltetrahydromethanopterin cyclohydrolase (EC 3.5.4.27). Genes: mch (PPGU16_69550, A0A7I8C0C5)
  5,10-methenyl-5,6,7,8-tetrahydromethanopterin + H2O = N(5)-formyl-5,6,7,8-tetrahydromethanopterin + H(+) [RHEA:19053]
Step 4 of 5: formylmethanofuran--tetrahydromethanopterin N-formyltransferase (EC 2.3.1.101). Genes: ffsA (PPGU16_69780, A0A7I8C074)
  N-formylmethanofuran + 5,6,7,8-tetrahydromethanopterin + H(+) = N(5)-formyl-5,6,7,8-tetrahydromethanopterin + methanofuran [RHEA:18061]

Pathway: formaldehyde degradation (one-carbon metabolism) in Paraburkholderia largidicola.
